Organism: Schrenkiella parvula
Source: MapMan bin assignment (PLAZA 5.0)

Genes assigned to this bin (2):
- Sp4g03140
- Sp7g28790

MapMan bin: Protein homeostasis > proteolysis > metallopeptidase activities > aminopeptidase activities > M17-class leucyl aminopeptidase (LAP)
Identifier: 19.4.5.6.3
Parent bin: Protein homeostasis > proteolysis > metallopeptidase activities > aminopeptidase activities
